L-serine biosynthesis in Thermosporothrix hazakensis

Class: Amino-acid biosynthesis. Proteins placed by automatic annotation (unreviewed entries).

Sub-pathway: L-serine from 3-phospho-D-glycerate
Step 1 of 3: phosphoglycerate dehydrogenase (EC 1.1.1.95); 2-oxoglutarate reductase (EC 1.1.1.399). Genes: EI42_02584 (A0A326UGW8)
  (2R)-3-phosphoglycerate + NAD(+) = 3-phosphooxypyruvate + NADH + H(+) [RHEA:12641]
  (R)-2-hydroxyglutarate + NAD(+) = 2-oxoglutarate + NADH + H(+) [RHEA:49612]
